Glycine biosynthesis in Vreelandella rituensis

Class: Amino-acid biosynthesis. Proteins placed by automatic annotation (unreviewed entries).

Sub-pathway: glycine from L-serine
Step 1 of 1: glycine hydroxymethyltransferase (EC 2.1.2.1). Genes: glyA (DU506_09185, A0A368U6M3)
  (6R)-5,10-methylene-5,6,7,8-tetrahydrofolate + glycine + H2O = (6S)-5,6,7,8-tetrahydrofolate + L-serine [RHEA:15481]
